# Pentose phosphate pathway - Moraxella nasibovis
KEGG pathway mnj00030
Organism: Moraxella nasibovis (Prokaryotes > Bacteria > other Gammaproteobacteria > Moraxella)
The steps and any description are KEGG's general ones. This genome's genes are matched to them by orthology.
Class: Metabolism > Carbohydrate metabolism

[Pentose phosphate pathway, non-oxidative phase, fructose-6P => ribose-5P (module M00007, complete in this genome)]
(1) D-Fructose 6-phosphate + D-Glyceraldehyde 3-phosphate <=> D-Erythrose 4-phosphate + D-Xylulose 5-phosphate (R01067, EC 2.2.1.1). Catalysed by transketolase: tkt (LU290_02140).
(2) D-Erythrose 4-phosphate + D-Fructose 6-phosphate <=> Sedoheptulose 7-phosphate + D-Glyceraldehyde 3-phosphate. Sedoheptulose 7-phosphate + D-Glyceraldehyde 3-phosphate <=> D-Erythrose 4-phosphate + D-Fructose 6-phosphate (R08575, EC 2.2.1.2). Catalysed by transaldolase: LU290_05250.
(3) Sedoheptulose 7-phosphate + D-Glyceraldehyde 3-phosphate <=> D-Ribose 5-phosphate + D-Xylulose 5-phosphate (R01641, EC 2.2.1.1). Catalysed by transketolase: tkt.
(4) D-Xylulose 5-phosphate <=> D-Ribulose 5-phosphate. D-Ribulose 5-phosphate <=> D-Xylulose 5-phosphate (R01529, EC 5.1.3.1). Catalysed by ribulose-phosphate 3-epimerase: rpe (LU290_05315).
(5) D-Ribulose 5-phosphate <=> D-Ribose 5-phosphate. D-Ribose 5-phosphate <=> D-Ribulose 5-phosphate (R01056, EC 5.3.1.6). Catalysed by ribose 5-phosphate isomerase A: rpiA (LU290_06185).

[Pentose phosphate pathway (Pentose phosphate cycle) (module M00004, partly present)]
(1) beta-D-Glucose 6-phosphate => D-Glucono-1,5-lactone 6-phosphate. Reaction R02736 or R10907. No gene is listed for this step.
(2) D-Glucono-1,5-lactone 6-phosphate => 6-Phospho-D-gluconate. Reaction R02035. No gene is listed for this step.
(3) 6-Phospho-D-gluconate => D-Ribulose 5-phosphate. Reaction R01528 or R10221. No gene is listed for this step.
(4) D-Ribulose 5-phosphate <=> D-Xylulose 5-phosphate. Reaction R01529 (rpe), as in step 4 of module M00007.
(5) From the product of step 3: D-Ribulose 5-phosphate <=> D-Ribose 5-phosphate. Reaction R01056 (rpiA), as in step 5 of module M00007.
(6) D-Ribose 5-phosphate + D-Xylulose 5-phosphate <=> Sedoheptulose 7-phosphate + D-Glyceraldehyde 3-phosphate. Reaction R01641 (tkt), as in step 3 of module M00007.
(7) Sedoheptulose 7-phosphate + D-Glyceraldehyde 3-phosphate <=> D-Erythrose 4-phosphate + D-Fructose 6-phosphate. Reaction R08575 (LU290_05250), as in step 2 of module M00007.
(8) D-Erythrose 4-phosphate + D-Xylulose 5-phosphate <=> D-Fructose 6-phosphate + D-Glyceraldehyde 3-phosphate. Reaction R01067 (tkt), as in step 1 of module M00007.
(9) D-Fructose 6-phosphate <=> alpha-D-Glucose 6-phosphate. alpha-D-Glucose 6-phosphate <=> D-Fructose 6-phosphate (R13199, EC 5.3.1.9). Catalysed by glucose-6-phosphate isomerase: pgi (LU290_00400).
(10) alpha-D-Glucose 6-phosphate <=> beta-D-Glucose 6-phosphate (R02739, EC 5.3.1.9). Catalysed by glucose-6-phosphate isomerase: pgi.

[Further reactions]
* D-Fructose 1,6-bisphosphate <=> D-Glyceraldehyde 3-phosphate. D-Fructose 1,6-bisphosphate <=> Glycerone phosphate + D-Glyceraldehyde 3-phosphate (R01068, EC 4.1.2.13). Catalysed by fructose-bisphosphate aldolase, class II: fba (LU290_05825).
* D-Ribose 5-phosphate <=> 5-Phospho-alpha-D-ribose 1-diphosphate. ATP + D-Ribose 5-phosphate <=> AMP + 5-Phospho-alpha-D-ribose 1-diphosphate (R01049, EC 2.7.6.1). Catalysed by ribose-phosphate pyrophosphokinase: LU290_01400.
* D-Fructose 1,6-bisphosphate => D-Fructose 6-phosphate. D-Fructose 1,6-bisphosphate + H2O <=> D-Fructose 6-phosphate + Orthophosphate (R00762, EC 3.1.3.11). Catalysed by fructose-1,6-bisphosphatase I: LU290_09065.
* alpha-D-Glucose 6-phosphate <=> beta-D-Fructose 6-phosphate (R02740, EC 5.3.1.9). Catalysed by glucose-6-phosphate isomerase: pgi.

[Modules complete in this genome]
* PRPP biosynthesis, ribose-5P => PRPP (M00005)
* Pentose phosphate pathway, non-oxidative phase, fructose-6P => ribose-5P (M00007)
